Fatty acid biosynthesis in Candidatus Thermokryptus mobilis

Class: Lipid metabolism. Proteins placed by automatic annotation (unreviewed entries).

Member: beta-ketoacyl-[acyl-carrier-protein] synthase III (EC 2.3.1.180). Genes: fabH (JGI1_00899, A0A0S4N1Q2)
  malonyl-[ACP] + acetyl-CoA + H(+) = 3-oxobutanoyl-[ACP] + CO2 + CoA [RHEA:12080]
Member: 3-oxoacyl-[acyl-carrier-protein] reductase (EC 1.1.1.100). Genes: JGI1_00896 (A0A0S4N1M9)
  a (3R)-hydroxyacyl-[ACP] + NADP(+) = a 3-oxoacyl-[ACP] + NADPH + H(+) [RHEA:17397]
Member: beta-ketoacyl-[acyl-carrier-protein] synthase I (EC 2.3.1.41); beta-ketoacyl-[acyl-carrier-protein] synthase II (EC 2.3.1.179). Genes: JGI1_00894 (A0A0S4N008)
  a fatty acyl-[ACP] + malonyl-[ACP] + H(+) = a 3-oxoacyl-[ACP] + holo-[ACP] + CO2 [RHEA:22836]
  (9Z)-hexadecenoyl-[ACP] + malonyl-[ACP] + H(+) = 3-oxo-(11Z)-octadecenoyl-[ACP] + holo-[ACP] + CO2 [RHEA:55040]
Other members. Genes: acpP (JGI1_00895, A0A0S4N1X7), JGI1_01611 (A0A0S4N6E4)
